Pathway: Aminobenzoate degradation - Pantoea agglomerans C410P1
KEGG pathway pagc00627
Organism: Pantoea agglomerans C410P1 (Prokaryotes > Bacteria > Enterobacteria > Pantoea)
Derived from the reference map by orthology, which does not show that the pathway is active here.
Class: Metabolism > Xenobiotics biodegradation and metabolism

Reactions:
Benzoyl phosphate => Benzoate. Benzoyl phosphate + H2O <=> Benzoate + Orthophosphate (R01421, EC 3.6.1.7). Catalysed by acylphosphatase: BEE12_13715.
Phenol => 4-Hydroxybenzoate. 4-Hydroxybenzoate <=> Phenol + CO2 (R01238, EC 4.1.1.61). Catalysed by flavin prenyltransferase: BEE12_01205.

Compounds on the reference map, across all species:
Catechol; Anthranilate; Phenol; 4-Hydroxybenzoate; Benzoate; 2,3-Dihydroxybenzoate; 3,4-Dihydroxybenzoate; Benzaldehyde; Aniline; p-Benzoquinone; Benzoyl-CoA; Hydroquinone; 4-Aminobenzoate; 3-Hydroxyanthranilate; 4-Hydroxybenzaldehyde; 4-Hydroxy-3-methoxy-benzaldehyde; 4-Nitrophenol; Crotonoyl-CoA; 1,2,3-Trihydroxybenzene; (S)-3-Hydroxybutanoyl-CoA; Gallate; o-Methoxyphenol; (R)-Mandelate; (S)-Mandelate; 2-Aminophenol; alpha-Oxo-benzeneacetic acid; Phloroglucinol; 2-Maleylacetate; 4-Nitrocatechol; Anthraniloyl-CoA; 4-Hydroxyaniline; Hydroxylaminobenzene; Phenolic phosphate; Benzene-1,2,4-triol; 4-Hydroxybenzoyl-CoA; (S)-4-Hydroxymandelate; 4-Nitrophenyl phosphate; 4-Hydroxyphenylglyoxylate; 2-Pyrone-4,6-dicarboxylate; 2-Aminomuconate semialdehyde; (1E)-4-Oxobut-1-ene-1,2,4-tricarboxylate; 4-Carboxy-2-hydroxymuconate semialdehyde; 2-Amino-5-oxocyclohex-1-enecarbonyl-CoA; 3-O-Methylgallate; Benzoyl phosphate; Vanillyl alcohol; 4-Aminobenzenesulfonate; Terephthalate; Parathion; Aminoparathion; Paraoxon; Diethylthiophosphoric acid; Diethylphosphoric acid; Vanillate; 4-Carboxy-4'-sulfoazobenzene; 4-Sulfocatechol; 3-Sulfomuconate; 4-Sulfolactone; Dihydrophloroglucinol; Nitrobenzene; Nitrosobenzene; 2-Hydroxy-1,4-benzoquinone; (R)-Mandelamide; 1,4-Cyclohexanedione; Benzonitrile; Benzamide; Syringic acid; 3-Nitrophenol; 3-Hydroxyaminophenol; Aminohydroquinone; Phenylboronic acid; o-Nitrobenzoate; o-Hydroxylaminobenzoate; Cyclopropanecarboxylate; Cyclopropanecarboxyl-CoA; 3-Hydroxy-5-oxohexanoate; 3-Hydroxy-5-oxohexanoyl-CoA; Thiobenzamide; Thiobenzamide S-oxide; Thiobenzamide S,S-dioxide; 5-Carboxyvanillic acid; 4-Carboxy-2-hydroxy-6-methoxy-6-oxohexa-2,4-dienoate; 5,5'-Dehydrodivanillate; 2,2',3-Trihydroxy-3'-methoxy-5,5'-dicarboxybiphenyl; 4-[2-(5-Carboxy-2-hydroxy-3-methoxyphenyl)-2-oxoethylidene]-2-hydroxy-2-pentenedioate; 4-Aminocatechol

Related pathways:
Benzoate degradation; Tryptophan metabolism
